Pathway: Fatty acid biosynthesis - Streptomyces pristinaespiralis
KEGG pathway spri00061
Organism: Streptomyces pristinaespiralis (Prokaryotes > Bacteria > Actinomycetota > Streptomyces)
Derived from the reference map by orthology, which does not show that the pathway is active here.
Class: Metabolism > Lipid metabolism

Fatty acid biosynthesis, initiation (module M00082, partly present):
1) Acetyl-CoA <=> Malonyl-CoA. ATP + Acetyl-CoA + HCO3- <=> ADP + Orthophosphate + Malonyl-CoA (R00742, EC 6.4.1.2). Catalysed by acetyl-CoA carboxylase, biotin carboxylase subunit: SPRI_3474; acetyl-CoA carboxylase biotin carboxyl carrier protein: SPRI_3475; acetyl-CoA/propionyl-CoA/long-chain acyl-CoA carboxylase, biotin carboxylase, biotin carboxyl carrier protein: SPRI_0389, SPRI_2955.
2) Malonyl-CoA => Malonyl-[acyl-carrier protein]. Malonyl-CoA + Acyl-carrier protein <=> CoA + Malonyl-[acyl-carrier protein] (R01626, EC 2.3.1.39). Catalysed by [acyl-carrier-protein] S-malonyltransferase: SPRI_5072.
3) From the substrate of step 1: Acetyl-CoA => Acetyl-[acyl-carrier protein]. Reaction R01624. No gene is listed for this step.
4) Acetyl-[acyl-carrier protein] + Malonyl-[acyl-carrier protein] => Acetoacetyl-[acp]. Acetyl-[acyl-carrier protein] + Malonyl-[acyl-carrier protein] <=> Acetoacetyl-[acp] + CO2 + Acyl-carrier protein (R04355, EC 2.3.1.179). Catalysed by 3-oxoacyl-[acyl-carrier-protein] synthase II: SPRI_0159, SPRI_5069, SPRI_7194.
Alternative to steps 3-4: Acetyl-CoA + Malonyl-[acyl-carrier protein] => Acetoacetyl-[acp]. Acetyl-CoA + Malonyl-[acyl-carrier protein] <=> Acetoacetyl-[acp] + CoA + CO2 (R10707, EC 2.3.1.180). Catalysed by 3-oxoacyl-[acyl-carrier-protein] synthase III: SPRI_0140, SPRI_0166, SPRI_0264, SPRI_1257, SPRI_5071, SPRI_7089, SPRI_7187, SPRI_7213.

Further reactions:
Acetoacetyl-[acp] <=> (3R)-3-Hydroxybutanoyl-[acyl-carrier protein]. (3R)-3-Hydroxybutanoyl-[acyl-carrier protein] + NADP+ <=> Acetoacetyl-[acp] + NADPH + H+ (R04533, EC 1.1.1.100). Catalysed by 3-oxoacyl-[acyl-carrier protein] reductase: SPRI_0162, SPRI_0382, SPRI_0401, SPRI_0601, SPRI_1429, SPRI_2145, SPRI_3294, SPRI_5689, SPRI_5709, SPRI_6221, SPRI_6263, SPRI_7191.
Butyryl-[acp] + Malonyl-[acyl-carrier protein] => 3-Oxohexanoyl-[acp]. Butyryl-[acp] + Malonyl-[acyl-carrier protein] <=> 3-Oxohexanoyl-[acp] + CO2 + Acyl-carrier protein (R04952, EC 2.3.1.179). Catalysed by 3-oxoacyl-[acyl-carrier-protein] synthase II: SPRI_0159, SPRI_5069, SPRI_7194.
3-Oxohexanoyl-[acp] <=> (3R)-3-Hydroxyhexanoyl-[acyl-carrier protein]. (3R)-3-Hydroxyhexanoyl-[acyl-carrier protein] + NADP+ <=> 3-Oxohexanoyl-[acp] + NADPH + H+ (R04953, EC 1.1.1.100). Catalysed by 3-oxoacyl-[acyl-carrier protein] reductase: SPRI_0162, SPRI_0382, SPRI_0401, SPRI_0601, SPRI_1429, SPRI_2145, SPRI_3294, SPRI_5689, SPRI_5709, SPRI_6221, SPRI_6263, SPRI_7191.
Hexanoyl-[acp] + Malonyl-[acyl-carrier protein] => 3-Oxooctanoyl-[acp]. Hexanoyl-[acp] + Malonyl-[acyl-carrier protein] <=> 3-Oxooctanoyl-[acp] + CO2 + Acyl-carrier protein (R04957, EC 2.3.1.179). Catalysed by 3-oxoacyl-[acyl-carrier-protein] synthase II: SPRI_0159, SPRI_5069, SPRI_7194.
3-Oxooctanoyl-[acp] <=> (3R)-3-Hydroxyoctanoyl-[acyl-carrier protein]. (3R)-3-Hydroxyoctanoyl-[acyl-carrier protein] + NADP+ <=> 3-Oxooctanoyl-[acp] + NADPH + H+ (R04536, EC 1.1.1.100). Catalysed by 3-oxoacyl-[acyl-carrier protein] reductase: SPRI_0162, SPRI_0382, SPRI_0401, SPRI_0601, SPRI_1429, SPRI_2145, SPRI_3294, SPRI_5689, SPRI_5709, SPRI_6221, SPRI_6263, SPRI_7191.
Octanoyl-[acp] + Malonyl-[acyl-carrier protein] => 3-Oxodecanoyl-[acp]. Octanoyl-[acp] + Malonyl-[acyl-carrier protein] <=> 3-Oxodecanoyl-[acp] + CO2 + Acyl-carrier protein (R04960, EC 2.3.1.179). Catalysed by 3-oxoacyl-[acyl-carrier-protein] synthase II: SPRI_0159, SPRI_5069, SPRI_7194.
3-Oxodecanoyl-[acp] <=> (3R)-3-Hydroxydecanoyl-[acyl-carrier protein]. (3R)-3-Hydroxydecanoyl-[acyl-carrier protein] + NADP+ <=> 3-Oxodecanoyl-[acp] + NADPH (R04534, EC 1.1.1.100). Catalysed by 3-oxoacyl-[acyl-carrier protein] reductase: SPRI_0162, SPRI_0382, SPRI_0401, SPRI_0601, SPRI_1429, SPRI_2145, SPRI_3294, SPRI_5689, SPRI_5709, SPRI_6221, SPRI_6263, SPRI_7191.
Decanoyl-[acp] + Malonyl-[acyl-carrier protein] => 3-Oxododecanoyl-[acp]. Decanoyl-[acp] + Malonyl-[acyl-carrier protein] <=> 3-Oxododecanoyl-[acp] + CO2 + Acyl-carrier protein (R04963, EC 2.3.1.179). Catalysed by 3-oxoacyl-[acyl-carrier-protein] synthase II: SPRI_0159, SPRI_5069, SPRI_7194.
3-Oxododecanoyl-[acp] <=> (3R)-3-Hydroxydodecanoyl-[acyl-carrier protein]. (3R)-3-Hydroxydodecanoyl-[acyl-carrier protein] + NADP+ <=> 3-Oxododecanoyl-[acp] + NADPH + H+ (R04964, EC 1.1.1.100). Catalysed by 3-oxoacyl-[acyl-carrier protein] reductase: SPRI_0162, SPRI_0382, SPRI_0401, SPRI_0601, SPRI_1429, SPRI_2145, SPRI_3294, SPRI_5689, SPRI_5709, SPRI_6221, SPRI_6263, SPRI_7191.
Dodecanoyl-[acyl-carrier protein] + Malonyl-[acyl-carrier protein] => 3-Oxotetradecanoyl-[acp]. Dodecanoyl-[acyl-carrier protein] + Malonyl-[acyl-carrier protein] <=> 3-Oxotetradecanoyl-[acp] + CO2 + Acyl-carrier protein (R04726, EC 2.3.1.179). Catalysed by 3-oxoacyl-[acyl-carrier-protein] synthase II: SPRI_0159, SPRI_5069, SPRI_7194.
3-Oxotetradecanoyl-[acp] <=> (3R)-3-Hydroxytetradecanoyl-[acyl-carrier protein]. (3R)-3-Hydroxytetradecanoyl-[acyl-carrier protein] + NADP+ <=> 3-Oxotetradecanoyl-[acp] + NADPH + H+ (R04566, EC 1.1.1.100). Catalysed by 3-oxoacyl-[acyl-carrier protein] reductase: SPRI_0162, SPRI_0382, SPRI_0401, SPRI_0601, SPRI_1429, SPRI_2145, SPRI_3294, SPRI_5689, SPRI_5709, SPRI_6221, SPRI_6263, SPRI_7191.
Tetradecanoyl-[acp] + Malonyl-[acyl-carrier protein] => 3-Oxohexadecanoyl-[acp]. Tetradecanoyl-[acp] + Malonyl-[acyl-carrier protein] <=> 3-Oxohexadecanoyl-[acp] + CO2 + Acyl-carrier protein (R04968, EC 2.3.1.179). Catalysed by 3-oxoacyl-[acyl-carrier-protein] synthase II: SPRI_0159, SPRI_5069, SPRI_7194.
3-Oxohexadecanoyl-[acp] <=> (3R)-3-Hydroxypalmitoyl-[acyl-carrier protein]. (3R)-3-Hydroxypalmitoyl-[acyl-carrier protein] + NADP+ <=> 3-Oxohexadecanoyl-[acp] + NADPH + H+ (R04543, EC 1.1.1.100). Catalysed by 3-oxoacyl-[acyl-carrier protein] reductase: SPRI_0162, SPRI_0382, SPRI_0401, SPRI_0601, SPRI_1429, SPRI_2145, SPRI_3294, SPRI_5689, SPRI_5709, SPRI_6221, SPRI_6263, SPRI_7191.
Hexadecanoic acid => Palmitoyl-CoA. ATP + Hexadecanoic acid + CoA <=> AMP + Palmitoyl-CoA + Diphosphate (R01280, EC 6.2.1.3). Catalysed by long-chain-fatty-acid---CoA ligase: SPRI_0203, SPRI_0801, SPRI_1273, SPRI_3293, SPRI_4339, SPRI_4962, SPRI_5368, SPRI_5852, SPRI_6937, SPRI_7150.
Acyl-[acyl-carrier protein] + Malonyl-[acyl-carrier protein] => 3-Oxoacyl-[acyl-carrier protein]. Acyl-[acyl-carrier protein] + Malonyl-[acyl-carrier protein] <=> 3-Oxoacyl-[acyl-carrier protein] + CO2 + Acyl-carrier protein (R02768, EC 2.3.1.179). Catalysed by 3-oxoacyl-[acyl-carrier-protein] synthase II: SPRI_0159, SPRI_5069, SPRI_7194.
3-Oxoacyl-[acyl-carrier protein] <=> (3R)-3-Hydroxyacyl-[acyl-carrier protein]. (3R)-3-Hydroxyacyl-[acyl-carrier protein] + NADP+ <=> 3-Oxoacyl-[acyl-carrier protein] + NADPH + H+ (R02767, EC 1.1.1.100). Catalysed by 3-oxoacyl-[acyl-carrier protein] reductase: SPRI_0162, SPRI_0382, SPRI_0401, SPRI_0601, SPRI_1429, SPRI_2145, SPRI_3294, SPRI_5689, SPRI_5709, SPRI_6221, SPRI_6263, SPRI_7191.
Hexadecanoyl-[acp] + Malonyl-[acyl-carrier protein] => 3-Oxostearoyl-[acp]. Hexadecanoyl-[acp] + Malonyl-[acyl-carrier protein] <=> 3-Oxostearoyl-[acp] + Acyl-carrier protein + CO2 (R07762, EC 2.3.1.179). Catalysed by 3-oxoacyl-[acyl-carrier-protein] synthase II: SPRI_0159, SPRI_5069, SPRI_7194.
3-Oxostearoyl-[acp] <=> (3R)-3-Hydroxyoctadecanoyl-[acyl-carrier protein]. 3-Oxostearoyl-[acp] + NADPH + H+ <=> (3R)-3-Hydroxyoctadecanoyl-[acyl-carrier protein] + NADP+ (R07763, EC 1.1.1.100). Catalysed by 3-oxoacyl-[acyl-carrier protein] reductase: SPRI_0162, SPRI_0382, SPRI_0401, SPRI_0601, SPRI_1429, SPRI_2145, SPRI_3294, SPRI_5689, SPRI_5709, SPRI_6221, SPRI_6263, SPRI_7191.
Octadecanoyl-[acyl-carrier protein] => Oleoyl-[acyl-carrier protein]. Octadecanoyl-[acyl-carrier protein] + 2 Reduced ferredoxin + Oxygen + 2 H+ <=> Oleoyl-[acyl-carrier protein] + 2 Oxidized ferredoxin + 2 H2O (R03370, EC 1.14.19.2). Catalysed by acyl-[acyl-carrier protein] desaturase: SPRI_1049.
Hexadecanoyl-[acp] => Hexadecenoyl-[acyl-carrier protein]. Hexadecanoyl-[acp] + 2 Reduced ferredoxin + Oxygen + 2 H+ <=> Hexadecenoyl-[acyl-carrier protein] + 2 Oxidized ferredoxin + 2 H2O (R08161, EC 1.14.19.2). Catalysed by acyl-[acyl-carrier protein] desaturase: SPRI_1049.
Long-chain fatty acid => Long-chain acyl-CoA. ATP + Long-chain fatty acid + CoA <=> AMP + Diphosphate + Long-chain acyl-CoA (R00390, EC 6.2.1.3). Catalysed by long-chain-fatty-acid---CoA ligase: SPRI_0203, SPRI_0801, SPRI_1273, SPRI_3293, SPRI_4339, SPRI_4962, SPRI_5368, SPRI_5852, SPRI_6937, SPRI_7150.

Other genes on the map:
SPRI_5070: acyl carrier protein [K02078]

Modules complete in this genome:
beta-Oxidation, acyl-CoA synthesis (M00086)
